L-proline degradation into L-glutamate in Micromonospora zingiberis

Class: Amino-acid degradation. Proteins placed by automatic annotation (unreviewed entries).

Sub-pathway: L-glutamate from L-proline
Step 1 of 2: proline dehydrogenase (EC 1.5.5.2). Genes: E0H26_06905 (A0A4R0GR89)
  L-proline + a quinone = (S)-1-pyrroline-5-carboxylate + a quinol + H(+) [RHEA:23784]
Step 2 of 2: L-glutamate gamma-semialdehyde dehydrogenase (EC 1.2.1.88). Genes: pruA (E0H26_05370, A0A4R0GTI3)
  L-glutamate 5-semialdehyde + NAD(+) + H2O = L-glutamate + NADH + 2 H(+) [RHEA:30235]
